Organism: Pseudomonas syringae. Proteins placed by automatic annotation (unreviewed entries).

Sub-pathway: AMP from IMP
Step 1 of 2: adenylosuccinate synthase (EC 6.3.4.4). Genes: purA (IV01_23135, A0A085V9A3)
  IMP + L-aspartate + GTP = N(6)-(1,2-dicarboxyethyl)-AMP + GDP + phosphate + 2 H(+) [RHEA:15753]
Step 2 of 2: adenylosuccinate lyase (EC 4.3.2.2). Genes: IV01_09745 (A0A085VLC4)
  (2S)-2-[5-amino-1-(5-phospho-beta-D-ribosyl)imidazole-4-carboxamido]succinate = 5-amino-1-(5-phospho-beta-D-ribosyl)imidazole-4-carboxamide + fumarate [RHEA:23920]
  N(6)-(1,2-dicarboxyethyl)-AMP = fumarate + AMP [RHEA:16853]

Pathway: AMP biosynthesis via de novo pathway (purine metabolism) in Pseudomonas syringae.
